UMP biosynthesis via de novo pathway in Formosa sediminum

Class: Pyrimidine metabolism. Proteins placed by automatic annotation (unreviewed entries).

Sub-pathway: (S)-dihydroorotate from bicarbonate
Step 1 of 3: carbamoyl-phosphate synthase (glutamine-hydrolyzing) (EC 6.3.5.5); glutaminase (EC 3.5.1.2). Genes: carA (FNB79_07465, A0A516GQQ9)
  hydrogencarbonate + L-glutamine + 2 ATP + H2O = carbamoyl phosphate + L-glutamate + 2 ADP + phosphate + 2 H(+) [RHEA:18633]
  L-glutamine + H2O = L-glutamate + NH4(+) [RHEA:15889]
Step 2 of 3: aspartate carbamoyltransferase (EC 2.1.3.2). Genes: pyrB (FNB79_12825, A0A516GTW4)
  carbamoyl phosphate + L-aspartate = N-carbamoyl-L-aspartate + phosphate + H(+) [RHEA:20013]

Sub-pathway: orotate from (S)-dihydroorotate (quinone route)
Step 1 of 1: dihydroorotate dehydrogenase (quinone) (EC 1.3.5.2). Genes: pyrD (FNB79_09160, A0A516GRZ3)
  (S)-dihydroorotate + a quinone = orotate + a quinol [RHEA:30187]

Sub-pathway: UMP from orotate
Step 1 of 2: orotate phosphoribosyltransferase (EC 2.4.2.10). Genes: pyrE (FNB79_07555, A0A516GQP2)
  orotidine 5'-phosphate + diphosphate = orotate + 5-phospho-alpha-D-ribose 1-diphosphate [RHEA:10380]
Step 2 of 2: orotidine-5'-phosphate decarboxylase (EC 4.1.1.23). Genes: pyrF (FNB79_00170, A0A516GLR1)
  orotidine 5'-phosphate + H(+) = UMP + CO2 [RHEA:11596]
